16S rRNA modification in Pedobacter heparinus DSM 2366

Genome GCF_000023825.1 (Bacteroidota); 10 of 16 orthologous groups present.

- RsmA, 16S rRNA A1518 and A1519 N6-dimethyltransferase RsmA/KsgA/DIM1 (COG0030; EC 2.1.1.182): PHEP_RS19020 (WP_015809612.1, 260 aa)
- RsmB, 16S rRNA C967 or C1407 C5-methylase, RsmB/RsmF family (COG0144; EC 2.1.1.176): PHEP_RS04985 (WP_012781160.1, 387 aa)
- RsmD, 16S rRNA G966 N2-methylase RsmD (COG0742; EC 2.1.1.171): PHEP_RS07340 (WP_012781625.1, 179 aa)
- RsmE, 16S rRNA U1498 N3-methylase RsmE (COG1385; EC 2.1.1.193): PHEP_RS20270 (WP_015809864.1, 234 aa)
- RsmG, 16S rRNA G527 N7-methylase RsmG (COG0357; EC 2.1.1.170): PHEP_RS07155 (WP_183872249.1, 208 aa)
- RmsH, 16S rRNA C1402 N4-methylase RsmH (COG0275; EC 2.1.1.199): PHEP_RS16580 (WP_015809136.1, 301 aa)
- RsmI, 16S rRNA C1402 (ribose-2'-O) methylase RsmI (COG0313; EC 2.1.1.198): PHEP_RS02065 (WP_012780591.1, 239 aa), PHEP_RS20940 (WP_015809997.1, 237 aa)
- RimM, 16S rRNA maturation factor RimM (COG0806): PHEP_RS00180 (WP_012780216.1, 175 aa)
- RsuA, 16S rRNA U516 or 23S rRNA U2605 pseudouridylate synthase RsuA (COG1187; EC 5.4.99.19): PHEP_RS02495 (WP_012780675.1, 472 aa), PHEP_RS19225 (WP_015809654.1, 348 aa)
- YbeY, 16S rRNA maturation RNase YbeY (COG0319): PHEP_RS00035 (WP_012780187.1, 142 aa)
Not found in this genome: RsmC (COG2813), IMP4 (COG2136), Nop10 (COG2260), Tsr3 (COG2042), GAR1 (COG3277), RlmE (COG0293)
